Organism: Albidovulum denitrificans. Proteins placed by automatic annotation (unreviewed entries).

Sub-pathway: isocitrate from oxaloacetate
Step 1 of 2: citrate synthase (unknown stereospecificity) (EC 2.3.3.16); citrate (Si)-synthase (EC 2.3.3.1). Genes: LX70_00716 (A0A2S8SDZ0)
  oxaloacetate + acetyl-CoA + H2O = citrate + CoA + H(+) [RHEA:16845]
Step 2 of 2: aconitate hydratase (EC 4.2.1.3); 2-methylisocitrate dehydratase (EC 4.2.1.99). Genes: LX70_00433 (A0A2S8SCQ3)
  citrate = D-threo-isocitrate [RHEA:10336]
  (2S,3R)-3-hydroxybutane-1,2,3-tricarboxylate = 2-methyl-cis-aconitate + H2O [RHEA:17941]

Sub-pathway: succinate from succinyl-CoA (ligase route)
Step 1 of 1: succinate--CoA ligase (ADP-forming) (EC 6.2.1.5); succinate--CoA ligase (GDP-forming) (EC 6.2.1.4). Genes: sucD (LX70_02364, A0A2S8S7L1), sucD (LX70_01229, A0A2S8S9D0)
  succinate + ATP + CoA = succinyl-CoA + ADP + phosphate [RHEA:17661]
  GTP + succinate + CoA = succinyl-CoA + GDP + phosphate [RHEA:22120]
Step 1 of 1: succinate--CoA ligase (ADP-forming) (EC 6.2.1.5); succinate--CoA ligase (GDP-forming) (EC 6.2.1.4); malate--CoA ligase (EC 6.2.1.9). Genes: sucC (LX70_02363, A0A2S8S7P4), sucC (LX70_01230, A0A2S8S9F9)
  succinate + ATP + CoA = succinyl-CoA + ADP + phosphate [RHEA:17661]
  GTP + succinate + CoA = succinyl-CoA + GDP + phosphate [RHEA:22120]
  (S)-malate + ATP + CoA = (S)-malyl-CoA + ADP + phosphate [RHEA:26193]

Sub-pathway: fumarate from succinate (eukaryal route)
Step 1 of 1: succinate dehydrogenase (EC 1.3.5.1). Genes: LX70_01240 (A0A2S8S9G9), LX70_01243 (A0A2S8S9L2)
  a quinone + succinate = fumarate + a quinol [RHEA:40523]

Sub-pathway: (S)-malate from fumarate
Step 1 of 1: fumarate hydratase (EC 4.2.1.2). Genes: fumC (LX70_01682, A0A2S8SAP5)
  (S)-malate = fumarate + H2O [RHEA:12460]

Not placed at a step:
Other members. Genes: LX70_01239 (A0A2S8S9E0)

Pathway: tricarboxylic acid cycle (carbohydrate metabolism) in Albidovulum denitrificans.
